Organism: Physcomitrium patens
Source: MapMan bin assignment (MapMan store resource 542)

Light-dependent (2):
pp3c12_20650v3.1, pp3c4_8470v3.1

Light-dependent chaperone (4):
pp3c15_20170v3.1 pp3c9_17650v3.1 pp3c20_20440v3.1 pp3c11_16200v3.1

Light-independent complex (3):
q6yxn5|chlb_phypa, q6yxp4|chln_phypa, q6yxq7|chll_phypa

MapMan bin: Coenzyme metabolism > chlorophyll metabolism > chlorophyll biosynthesis > protochlorophyllide oxidoreductase (POR) activities
Identifier: 7.13.1.4
Parent bin: Coenzyme metabolism > chlorophyll metabolism > chlorophyll biosynthesis
Child terms with annotated genes: Coenzyme metabolism > chlorophyll metabolism > chlorophyll biosynthesis > protochlorophyllide oxidoreductase (POR) activities > light-dependent POR (2); Coenzyme metabolism > chlorophyll metabolism > chlorophyll biosynthesis > protochlorophyllide oxidoreductase (POR) activities > light-dependent POR chaperone (CPP1) (4); Coenzyme metabolism > chlorophyll metabolism > chlorophyll biosynthesis > protochlorophyllide oxidoreductase (POR) activities > light-independent POR complex (3)
